Familial hyperlipidemia type 1
Pan troglodytes pathway, WikiPathways WP5108
This pathway was inferred from Homo sapiens pathway WP5108.gpml (WP5108_r141687) with a 95.0% conversion rate.
Classified as: familial hyperlipidemia; familial apolipoprotein C-II deficiency; hepatocyte; familial GPIHBP1 deficiency; familial lipoprotein lipase deficiency; familial chylomicronemia due to inhibition of lipoprotein lipase activity; familial chylomicronemia syndrome; familial lipase maturation factor 1 deficiency; disease pathway

Familial hyperlipidemias are classified according to the Fredrickson classification. Type 1 of this classification is linked to a decrease of LPL, either through mutations on the gene itself or because of other factors. LPL hydrolyzed triglycerides in chylomicrons and in very low-density lipoproteins. Type 1 familial hyperlipidemia shows an increase of chylomicrons. LPL normally hydrolizes these chylomicrons into chylomicron remnants. However, mutations in LPL have been shown to be the cause of the first form of type 1 hyperlipidemia. In tissue, LMF1 causes proper folding and assembly of LPL, which is stabalized by Sel1L. LPL is then transported to the endothelial cell surface of the capillary lumen, where it binds to GPIHBP1. APOC2 is essential for LPL activation, which is stabalized by APOA5. Studies have found another form of LPL activity, but with an increased amount of LPL inhibitors. These inhibitors are ANGPTL3,4 and 8. Which of these are inhibiting LPL depends on the tissue the LPL is in.

Interactions (the order is not curated; it follows the arrows of the diagram):
1. LMF1 -> Familial lipase maturation factor 1 deficiency (PMID 20301485)
2. LMF1 stimulates LPL (catalysed by SEL1L; PMID 29100061)
3. LPL -> Familial lipoprotein lipase deficiency (PMID 20301485)
4. LPL modifies GPIHBP1 (PMID 29100061)
5. GPIHBP1 -> Familial GPIHBP1 deficiency (PMID 20301485)
6. GPIHBP1 -> LPL:GPIHBP1 complex (PMID 29100061)
7. Familial hyperlipidemia -> Type I
8. Type I -> Familial lipase maturation factor 1 deficiency
9. Type I -> Familial lipoprotein lipase deficiency
10. Type I -> Familial GPIHBP1 deficiency
11. Type I -> Familial apolipoprotein C-II deficiency
12. Type I -> Familial chylomicronemia due to inhibition of lipoprotein lipase activity
13. APOC2 -> Familial apolipoprotein C-II deficiency (PMID 20301485)
14. Chylomicron => Chylomicron remnant + HDL (catalysed by LPL:GPIHBP1 complex (itself stimulated by APOC2 (itself catalysed by APOA5); inhibited by (ANGPTL8, ANGPTL4, ANGPTL3)); PMID 32198194)
15. Chylomicron remnant -> LRP1 (dashed line; Transport; PMID 32198194)
16. Chylomicron remnant -> LDLR (dashed line; Transport; PMID 32198194)
17. LRP1 -> (Cholesterol, Triglyceride, Phospholipid) (dashed line; Transport; PMID 22461740)
18. LDLR -> (Cholesterol, Triglyceride, Phospholipid) (dashed line; Transport; PMID 22461740, 32198194)
19. (ANGPTL8, ANGPTL4, ANGPTL3) -> Familial chylomicronemia due to inhibition of lipoprotein lipase activity (PMID 29100061, 25470695)
20. Cholesterol => HDL (catalysed by LCAT; PMID 28766509)
21. HDL => VLDL (catalysed by CETP; PMID 26247089, 23055695, 24426196)
22. HDL => IDL (catalysed by CETP; PMID 26247089, 23055695, 24426196)
23. VLDL => IDL (catalysed by LPL; PMID 26247089, 29100061)
24. VLDL => HDL (catalysed by CETP; PMID 26247089, 23055695, 24426196)
25. IDL -> LRP1 (dashed line; Transport; PMID 31676439)
26. IDL => LDL (catalysed by LIPC; PMID 26247089, 24426196)
27. IDL => HDL (catalysed by CETP; PMID 26247089, 23055695, 24426196)
28. LDL -> LDLR (dashed line; Transport; PMID 31676439, 22461740)
29. Lipoprotein => HDL (catalysed by APOA2:APOA4:APOA1:PLTP complex; PMID 30249788, 30333156, 28766509, 32120838, 31462513)

Genes and proteins (18): ANGPTL8, ANGPTL4, APOA2, LRP1, APOA4, CETP, LIPC, APOA1, LCAT, LDLR, PLTP, GPIHBP1, LPL, ANGPTL3, APOC2, APOA5, SEL1L, LMF1

Metabolites: Chylomicron, Chylomicron remnant, VLDL, Cholesterol, HDL, LDL, Lipoprotein, IDL, Triglyceride, Phospholipid

Diagram labels: Legend; Hepatocyte; Gene/protein; Metabolite
References:
- Feingold KR (2000) Introduction to Lipids and Lipoproteins . PMID 26247089
- Wolska A et al. (2017) Apolipoprotein C-II: New findings related to genetics, biochemistry, and role in triglyceride metabolism. Atherosclerosis. PMID 29100061
- Liu M et al. (2019) N-terminal mutation of apoA-I and interaction with ABCA1 reveal mechanisms of nascent HDL biogenesis. J Lipid Res. PMID 30249788
- Go GW et al. (2012) Low-density lipoprotein receptor (LDLR) family orchestrates cholesterol homeostasis. Yale J Biol Med. PMID 22461740
- Lucero D et al. (2020) Interleukin 10 promotes macrophage uptake of HDL and LDL by stimulating fluid-phase endocytosis. Biochim Biophys Acta Mol Cell Biol Lipids. PMID 31676439
- Goldberg AS et al. (2012) Cholesteryl ester transfer protein inhibitors for dyslipidemia: focus on dalcetrapib. Drug Des Devel Ther. PMID 23055695
- Todur SP et al. (2013) Association of CETP and LIPC Gene Polymorphisms with HDL and LDL Sub-fraction Levels in a Group of Indian Subjects: A Cross-Sectional Study. Indian J Clin Biochem. PMID 24426196
- Boughanem H et al. (2020) Association between theAPOA2rs3813627 Single Nucleotide Polymorphism and HDL and APOA1 Levels Through BMI. Biomedicines. PMID 32120838
- Gaudet D et al. (2014) Targeting APOC3 in the familial chylomicronemia syndrome. N Engl J Med. PMID 25470695
- Chait A et al. (2020) Remnants of the Triglyceride-Rich Lipoproteins, Diabetes, and Cardiovascular Disease. Diabetes. PMID 32198194
- Tosheska Trajkovska K et al. (2017) High-density lipoprotein metabolism and reverse cholesterol transport: strategies for raising HDL cholesterol. Anatol J Cardiol. PMID 28766509
- Geller AS et al. (2018) Genetic and secondary causes of severe HDL deficiency and cardiovascular disease. J Lipid Res. PMID 30333156
- Obinata H et al. (2019) Identification of ApoA4 as a sphingosine 1-phosphate chaperone in ApoM- and albumin-deficient mice. J Lipid Res. PMID 31462513
- Ayhan H et al. (2017) SCARB1Gene Polymorphisms and HDL Subfractions in Coronary Artery Disease. In Vivo. PMID 28882953
- Burnett JR et al. (1993) Familial Lipoprotein Lipase Deficiency . PMID 20301485
- Huang A et al. (2018) Sexually Dimorphic Regulation of EET Synthesis and Metabolism: Roles of Estrogen. Front Pharmacol. PMID 30420806
- Rhainds D et al. (2004) The role of scavenger receptor class B type I (SR-BI) in lipid trafficking. defining the rules for lipid traders. Int J Biochem Cell Biol. PMID 14592533